EMBL GEMs Fervidobacterium changbaicum DSM 17883: Central Metabolism
Organism: Fervidobacterium changbaicum DSM 17883
4 reactions and 5 genes.
The model file names no subsystems; reactions are grouped by the subsystem or pathway that their identifiers have in BiGG, VMH, KEGG or MetaCyc, so a group may be only a fragment of its pathway.

1. Isobutyryl-CoA mutase (IBTMr), EC 5.4.99.13
   Butanoyl-CoA <-> Isobutyryl-CoA  (cytosol)
   Genes: WP_033192158.1 and WP_090223117.1

2. Inositol 2-dehydrogenase (INS2D), EC 1.1.1.18
   Myo-Inositol + NAD+ -> H+ + NADH + 2-Inosose  (cytosol)
   Genes: WP_090223202.1

3. 3-oxoacid CoA-transferase (Succinyl-CoA: acetoacetate) (OCOAT1), EC 2.8.3.5
   Acetoacetate + Succinyl-CoA -> Acetoacetyl-CoA + Succinate  (cytosol)
   Genes: WP_090222382.1

4. Pyruvate,phosphate dikinase. (PPDK), EC 2.7.9.1
   ATP + Phosphate + Pyruvate -> AMP + H+ + Phosphoenolpyruvate + Diphosphate  (cytosol)
   Genes: WP_090222985.1